# Photosynthesis > photophosphorylation > photosystem II > photosynthetic acclimation > non-photochemical quenching (NPQ) > qH-type antenna quenching > NPQ-regulatory lipocalin (LCNP)

Organism: Cenchrus purpureus
Source: MapMan bin assignment (PLAZA 5.0)

Genes assigned to this bin (4):
- GWHGAORA021290
- GWHGAORA063201
- GWHGAORA021305
- GWHGAORA063181

Identifier: 1.1.1.5.3.2.1
Parent bin: Photosynthesis > photophosphorylation > photosystem II > photosynthetic acclimation > non-photochemical quenching (NPQ) > qH-type antenna quenching
